MapMan bin: RNA biosynthesis > RNA polymerase II-dependent transcription > transcription elongation > PAF1C transcription initiation and elongation complex > component VIP6/CTR9
Species: Zea mays
Database: MapMan bin assignment (MapMan store resource 537)
Identifier: 15.3.5.1.4
Parent bin: RNA biosynthesis > RNA polymerase II-dependent transcription > transcription elongation > PAF1C transcription initiation and elongation complex

Genes assigned to this bin (1):
- LOC103646054 (protein CTR9 homolog)
